Organism: Brachypodium distachyon
Source: BrachyCyc Gramene table (computationally predicted pathway/genome database)

Reactions in order:
1. (2R,3S,4S)-leucodelphinidin + dioxygen + 2-oxoglutarate => delphinidin + 2 H2O + CO2 + succinate (EC 1.14.11.-)
   no enzyme is linked to this step in the database
2. UDP-α-D-glucose + delphinidin => UDP + delphinidin-3-O-β-D-glucoside + H+ (EC 2.4.1.115)
   enzyme: transferase activity, transferring hexosyl groups, encoded by BRADI1G46850

Genes (1): BRADI1G46850

The pathway described above is: anthocyanin biosynthesis (delphinidin 3-O-glucoside)

Identifier: PWY-5153
Pathway class: Anthocyanin Biosynthesis
Linked pathways: delphinidin-3-O-β-D-glucoside -> gentiodelphin biosynthesis -> ternatin C5 biosynthesis -> anthocyanidin sophoroside metabolism; (2R,3S,4S)-leucodelphinidin -> leucodelphinidin biosynthesis
Expected taxonomic range: Magnoliophyta
Evidence in the reference record: computational

Summary (from the reference record of this pathway):
General background: Almost all vascular plants possess basic, water soluble anthocyanins such as delphinidin-3-O-glucoside (this pathway) responsible for the blue coloration of flowers and fruits and/or pelargonidin-3-O-glucoside and cyaniding-3-O-glucoside (anthocyanin biosynthesis (pelargonidin 3-O-glucoside, cyanidin 3-O-glucoside)) generating red to magenta colors in the floral organs of plants [PMID 11130659]. Anthocyanins play important roles as pigments of flowers and fruits in numerous plants across the plant kingdom to attract insects for pollination and seed dispersion and act as protectants against UV-B irradiation [PMID 14561507]. They also exhibit anti-oxidant activities and therefore may serve as potential anticancer [PMID 16084717] and anti-arteriosclerosis compounds in human health [PMID 15282635] [PMID 12828368] [PMID 11960739]. Anthocyanines constitute biological active metabolites that also modulate inter-species relationships being intimately connected with the co-existence of plants with, e.g. insects, mammals, and birds [PMID 11820759]. About the pathway: As described for the biosynthesis of pelargonidin- and cyaniding-derived anthocyanins delphinidin-based pigments are built up in a series of two enzymes, the anthocyanidin synthase (ANS - synonym leucoanthocyanidin dioxygenase - LDOX) converting leucodelphinidin to delphinidin and the UDPG: flavonoid 3-O-glucosyltransferase (3-UGT) producing the first stable anthocyanin of this pathway, i.e. delphinidin 3-O-glucoside (for a more comprehensive comment see - anthocyanin biosynthesis (pelargonidin 3-O-glucoside, cyanidin 3-O-glucoside)). The anthocyanidin synthase has been proposed to be a component of a macromolecular complex located at the endoplasmatic reticulum. In dependence on the enzymes involved in the complex (e.g. flavonoid 3',5'-hydroxylase) and their metabolic order the ANS is involved in the production of delphinidin-derived pigments as found in bilberry [PMID 12376640] and recombinant petunia ANS expressed with 3-UGT in E. coli [PMID 11316805]. However, specific data addressing this reaction with regard to kinetic parameter and substrate specificity remain to be reported. The flavonoid 3-O-glucosyltransferases involved in this pathway have been found to cover a broader spectrum of anthocyanidins with a somewhat higher affinity towards delphinidin in Vitis vinifera [PMID 9535914] and Gentiana triflora [PMID 8819318] representing species containing delphinidin-derived anthocyanins.
